L-methionine biosynthesis via de novo pathway in Anaerosporomusa subterranea

Class: Amino-acid biosynthesis. Proteins placed by automatic annotation (unreviewed entries).

Sub-pathway: L-homoserine from L-aspartate
Step 1 of 3: aspartate kinase (EC 2.7.2.4). Genes: AXX12_01870 (A0A154BSH4), AXX12_03025 (A0A154BT66)
  L-aspartate + ATP = 4-phospho-L-aspartate + ADP [RHEA:23776]
Step 2 of 3: aspartate-semialdehyde dehydrogenase (EC 1.2.1.11). Genes: asd (AXX12_03020, A0A154BT69)
  L-aspartate 4-semialdehyde + phosphate + NADP(+) = 4-phospho-L-aspartate + NADPH + H(+) [RHEA:24284]
Step 3 of 3: homoserine dehydrogenase (EC 1.1.1.3). Genes: AXX12_04940 (A0A154BU50)
  L-homoserine + NADP(+) = L-aspartate 4-semialdehyde + NADPH + H(+) [RHEA:15761]

Sub-pathway: L-methionine from L-homocysteine (MetH route)
Step 1 of 1: methionine synthase (EC 2.1.1.13). Genes: AXX12_10955 (A0A154BPD8)
  (6S)-5-methyl-5,6,7,8-tetrahydrofolate + L-homocysteine = (6S)-5,6,7,8-tetrahydrofolate + L-methionine [RHEA:11172]

Sub-pathway: O-acetyl-L-homoserine from L-homoserine
Step 1 of 1: homoserine O-acetyltransferase (EC 2.3.1.31). Genes: metAA (AXX12_15245, A0A154BLS8)
  L-homoserine + acetyl-CoA = O-acetyl-L-homoserine + CoA [RHEA:13701]
